Pathway: ABC transporters - Gilvimarinus sp. DA14
KEGG pathway gil02010
Organism: Gilvimarinus sp. DA14 (Prokaryotes > Bacteria > other Gammaproteobacteria > Gilvimarinus)
Genes are placed on KEGG's reference pathway by orthology. The organism may not use every step.
Only part of this genome's gene assignments is listed here.
Class: Environmental Information Processing > Membrane transport

The ATP-binding cassette (ABC) transporters form one of the largest known protein families, and are widespread in bacteria, archaea, and eukaryotes. They couple ATP hydrolysis to active transport of a wide variety of substrates such as ions, sugars, lipids, sterols, peptides, proteins, and drugs. The structure of a prokaryotic ABC transporter usually consists of three components; typically two integral membrane proteins each having six transmembrane segments, two peripheral proteins that bind and hydrolyze ATP, and a periplasmic (or lipoprotein) substrate-binding protein. Many of the genes for the three components form operons as in fact observed in many bacterial and archaeal genomes. On the other hand, in a typical eukaryotic ABC transporter, the membrane spanning protein and the ATP-binding protein are fused, forming a multi-domain protein with the membrane-spanning domain (MSD) and the nucleotide-binding domain (NBD).

[Interactions and regulation (reference wiring, genes placed by orthology)]
Orthophosphate is linked to the complex of pstB + pstA + NHM04_06905 [pstS] (relation type not given).
Molybdate/Tungstate is linked to NHM04_12725 [wtpC] (relation type not given).
Nitrate/Nitrite/Cyanate is linked to NHM04_12745 [nrtB] (relation type not given).
Sodium cation is linked to the complex of NHM04_05730 [natA] + NHM04_05725 [natB] (relation type not given).
Molybdate is linked to the complex of modB + modA (relation type not given).
Lipoprotein is linked to lolD (relation type not given).
Lipopolysaccharide is linked to the complex of lptB + lptG + lptF (relation type not given).
Heme is linked to the complex of ccmA + ccmB + ccmC (relation type not given).
Urea is linked to the complex of urtE + urtD + urtC + urtB + urtA (relation type not given).
Zinc cation is linked to znuC (relation type not given).

[Genes]
modB (NHM04_12730): molybdate transport system permease protein [K02018]
modA (NHM04_12735): molybdate transport system substrate-binding protein [K02020]
pstB (NHM04_06890): phosphate transport system ATP-binding protein [K02036; EC 7.3.2.1]
pstA (NHM04_06895): phosphate transport system permease protein [K02038]
NHM04_06905: phosphate ABC transporter substrate-binding protein PstS family protein [K02040]
ccmA (NHM04_02545): heme exporter protein A [K02193; EC 7.6.2.5]
ccmB (NHM04_02540): heme exporter protein B [K02194]
ccmC (NHM04_02535): heme exporter protein C [K02195]
ccmD (NHM04_02530): heme exporter protein D [K02196]
lptB (NHM04_14595): lipopolysaccharide export system ATP-binding protein [K06861; EC 7.5.2.5]
lptF (NHM04_03550): lipopolysaccharide export system permease protein [K07091]
NHM04_05725: ABC transporter permease [K09696]
NHM04_05730: ATP-binding cassette domain-containing protein [K09697; EC 7.2.2.4]
lolD (NHM04_03745): lipoprotein-releasing system ATP-binding protein [K09810; EC 7.6.2.-]
ftsX (NHM04_09090): cell division transport system permease protein [K09811]
ftsE (NHM04_09085): cell division transport system ATP-binding protein [K09812]
znuC (NHM04_11900): zinc transport system ATP-binding protein [K09817; EC 7.2.2.20]
msbA (NHM04_07755): ATP-binding cassette, subfamily B, bacterial MsbA [K11085; EC 7.5.2.6]
lptG (NHM04_03545): lipopolysaccharide export system permease protein [K11720]
urtA (NHM04_00100): urea transport system substrate-binding protein [K11959]
urtA (NHM04_16335): urea transport system substrate-binding protein [K11959]
urtB (NHM04_00095): urea transport system permease protein [K11960]
urtB (NHM04_16340): urea transport system permease protein [K11960]
urtC (NHM04_00090): urea transport system permease protein [K11961]
urtC (NHM04_16345): urea transport system permease protein [K11961]
urtD (NHM04_00085): urea transport system ATP-binding protein [K11962]
urtD (NHM04_16350): urea transport system ATP-binding protein [K11962]
urtE (NHM04_00080): urea transport system ATP-binding protein [K11963]
urtE (NHM04_16355): urea transport system ATP-binding protein [K11963]
NHM04_06000: type I secretion system permease/ATPase [K12541]
NHM04_12725: molybdate/tungstate transport system ATP-binding protein [K15497; EC 7.3.2.5, 7.3.2.6]
NHM04_12745: ABC transporter permease [K15577]
